Response to Drought

Organism: Chara braunii
Source: Plant Reactome R-CBA-9623744

Inferred computationally, by protein orthology, from the curated rice pathway; names of forms and residue numbers follow that pathway's proteins.

Parent pathway: Responses to stimuli: abiotic stimuli and stresses
Sub-pathways:
- HSFA7/ HSFA6B-regulatory network-induced by drought and ABA.
- Abscisic acid (ABA) mediated signaling

Participating genes (sub-pathways included) (1): CBR_g22934